Nitrate reduction (assimilation) in Amycolatopsis rifamycinica

Class: Nitrogen metabolism. Proteins placed by automatic annotation (unreviewed entries).

Member: assimilatory sulfite reductase (ferredoxin) (EC 1.8.7.1). Genes: DV20_25730 (A0A066U5H3)
  hydrogen sulfide + 6 oxidized [2Fe-2S]-[ferredoxin] + 3 H2O = sulfite + 6 reduced [2Fe-2S]-[ferredoxin] + 7 H(+) [RHEA:23132]
